A KEGG organism pathway
Organism: Corynebacterium glutamicum ATCC 13032 (Bielefeld) (Prokaryotes > Bacteria > Actinomycetota > Corynebacterium)
Genes are placed on KEGG's reference pathway by orthology. The organism may not use every step.

Genes:
cg2321: DNA polymerase III epsilon subunit or related 3'-5' exonuclease [K02342; EC 2.7.7.7]
dnaQ2 (cg1457): DNA POLYMERASE III, EPSILON SUBUNIT, PUTATIVE [K02342; EC 2.7.7.7]
cg0302: DNA polymerase III epsilon subunit or related 3'-5' exonuclease [K02342; EC 2.7.7.7]
dnaE1 (cg2338): PUTATIVE DNA POLYMERASE III, ALPHA CHAIN [K02337; EC 2.7.7.7]
cg1400: putative DNA polymerase III alpha subunit, the Gram-positive type [K02337, K02342; EC 2.7.7.7, 2.7.7.7]
dnaZX (cg0296): DNA POLYMERASE III GAMMA AND TAU SUBUNITS [K02343; EC 2.7.7.7]
dnaX (cg0376): PUTATIVE DNA POLYMERASE III, DELTA' SUBUNIT [K02341; EC 2.7.7.7]
cg2576: putative DNA polymerase III delta subunit [K02340; EC 2.7.7.7]
dnaN (cg0004): DNA POLYMERASE III, BETA SUBUNIT [K02338; EC 2.7.7.7]
dnaB (cg3304): PUTATIVE REPLICATIVE DNA HELICASE [K02314; EC 5.6.2.3]
dnaG (cg2489): DNA PRIMASE [K02316; EC 2.7.7.101]
ssb (cg3307): SINGLE-STRANDED DNA-BINDING PROTEIN [K03111]
cg2697: SINGLE-STRAND DNA BINDING PROTEIN [K03111]
cg2455: Ribonuclease HI [K22316; EC 3.1.26.4, 3.1.3.73]
rnhB (cg2230): PROBABLE RIBONUCLEASE HII PROTEIN [K03470; EC 3.1.26.4]
polA (cg1525): DNA POLYMERASE I [K02335; EC 2.7.7.7]
ligA (cg1401): DNA LIGASE [K01972; EC 6.5.1.2]

The pathway described above: DNA replication - Corynebacterium glutamicum ATCC 13032 (Bielefeld)
KEGG pathway cgb03030
Class: Genetic Information Processing > Replication and repair
